Organism: Quercus lobata
Source: MapMan bin assignment (PLAZA 5.0)

Telomerase ribonucleoprotein complex (9):
LOC115969556 QL02p026227 QL02p026296 QL05p050737 QL05p060653 QL10p029785 QL10p030172 QL11p003492 QL12p011919

Integrity maintenance complex (3):
QL02p006174, QL03p019121, STN1

Telomeric dsDNA-binding protein (14):
- LOC115952833 (telomere repeat-binding protein 5-like)
- LOC115953279 (uncharacterized LOC115953279)
- LOC115955630 (telomere repeat-binding protein 4-like)
- LOC115973357 (uncharacterized LOC115973357)
- LOC115975136 (uncharacterized LOC115975136)
- LOC115977518 (uncharacterized LOC115977518)
- LOC115983020 (uncharacterized LOC115983020)
- LOC115984658 (uncharacterized LOC115984658)
- LOC115992315 (uncharacterized LOC115992315)
- QL02p029550
- QL06p000163
- QL07p044034
- QL93p2012_0015
- TRFL2 (TRF-like 2)

MapMan bin: Cell cycle organisation > DNA replication > telomere replication
Identifier: 13.2.5
Parent bin: Cell cycle organisation > DNA replication
Child terms with annotated genes: Cell cycle organisation > DNA replication > telomere replication > telomerase ribonucleoprotein complex (9); Cell cycle organisation > DNA replication > telomere replication > telomere integrity maintenance complex (3); Cell cycle organisation > DNA replication > telomere replication > telomeric dsDNA-binding protein (14)
